Cyanoamino acid metabolism in unclassified Fusobacterium (metagenomic species pangenome msp_0587)
Subsystem of Gut microbiome atlas model msp_0587, a genome-scale metabolic model of unclassified Fusobacterium (metagenomic species pangenome msp_0587). It holds 5 reactions.
The model file names no subsystems; reactions are grouped by the subsystem or pathway that their identifiers have in BiGG, VMH, KEGG or MetaCyc, so a group may be only a fragment of its pathway.

reaction | equation | compartment | EC | gene rule | PMID
gamma-Amino-gamma-cyanobutanoate aminohydrolase | NH3 + L-Glutamate -> 2 H2O + H+ + 4-Amino-4-cyanobutanoic acid | cytosol | 3.5.5.1 | - | -
alpha-Aminopropiononitrile aminohydrolase | NH3 + Alanine -> 2 H2O + H+ + alpha-Aminopropiononitrile | cytosol | 3.5.5.1 | - | -
(5-Glutamyl)-peptide:amino-acid 5-glutamyltransferase | L-Glutamate + L-3-Cyanoalanine <-> H2O + gamma-Glutamyl-beta-cyanoalanine | cytosol | 2.3.2.2 | - | -
nitrilase | NH3 + L-Alanine -> 2 H2O + H+ + alpha-Aminopropiononitrile | cytosol | 3.5.5.1 | - | -
gamma-Glutamyl-beta-aminopropiononitrile amidohydrolase | L-Glutamate + 3-Aminopropiononitrile <-> H2O + gamma-Glutamyl-3-aminopropiononitrile | cytosol | 2.3.2.2 | - | -